PKMTs methylate histone lysines

Organism: Canis familiaris
Source: Reactome R-CFA-3214841

Inferred computationally, by protein orthology, from the curated human pathway; names of forms and residue numbers follow that pathway's proteins.

References, PMID: 22099308, 24148750, 10949293, 12540855, 12097318, 19808676, 12123582, 18603028, 11893494, 12086673, 21847010, 18391193, 14536086, 12130538, 16118227, 19721445, 16086857

Parent pathway: Chromatin modifying enzymes

Steps, following the curated links (steps without a link are placed after those that make their inputs):

Step 1. SETD3, SETD7, WHSC1L1, Core MLL complex methylate lysine-5 of histone H3
Inputs: SAM + Replicative histone H3
Outputs: SAH + MeK5-histone H3
Takes place in: nucleoplasm
Catalysed by: SETD3, SETD7, WHSC1L1, Core MLL complex, histone H3 methyltransferase activity
Where:
  SAM = S-adenosyl-L-methionine zwitterion
  Replicative histone H3 = any of LOC119877881, H3C4(1-136)
  SAH = S-adenosyl-L-homocysteine zwitterion
  MeK5-histone H3 = any of LOC119877881 {N6-methyl-L-lysine at 5}, H3C4(2-136) {N6-methyl-L-lysine at 5}
  SETD3, SETD7, WHSC1L1, Core MLL complex = any of SETD3, SETD7, NSD3, Core MLL complex
  Core MLL complex = any of MLL1 complex, MLL2 complex, MLL4 complex, SET1A complex, SET1B complex
  MLL1 complex = complex of KMT2A dimer, WRAD complex
  KMT2A dimer = complex of KMT2A(1-2718), KMT2A(2719-3969)
  WRAD complex = complex of ASH2L, WDR5, Ghost homologue of DPY30, RBBP5
  MLL2 complex = complex of KMT2B dimer, WRAD complex
  KMT2B dimer = complex of KMT2B(2063-2715), KMT2B(2-2062)
  MLL4 complex = complex of KMT2D, WRAD complex
  SET1A complex = complex of SETD1A, WRAD complex
  SET1B complex = complex of SETD1B, WRAD complex
References, PMID: 21832073, 16829959, 11779497, 17500065, 12540855, 16433545, 12670868, 16829960, 17021013, 14992727, 12453419, 25456412, 12453418, 16682010, 21276944, 17218268, 16878130, 16767079, 17707229
Follows, from another pathway: Formation of the MLL1 complex (in Formation of WDR5-containing histone-modifying complexes); Formation of the MLL2 complex (in Formation of WDR5-containing histone-modifying complexes); Formation of the MLL4 complex (in Formation of WDR5-containing histone-modifying complexes); Formation of the SET1A complex (in Formation of WDR5-containing histone-modifying complexes); Formation of the SET1B complex (in Formation of WDR5-containing histone-modifying complexes)
Followed by: step 2

Step 2. WHSC1L1, Core MLL complex, SMYD3 methylate MeK5-histone H3
Inputs: SAM + MeK5-histone H3
Outputs: SAH + Me2K5-histone H3
Takes place in: nucleoplasm
Catalysed by: WHSC1L1, Core MLL complex, SMYD3, SETD3, histone H3 methyltransferase activity
Where:
  Me2K5-histone H3 = any of LOC119877881 {N6,N6-dimethyl-L-lysine at 5}, H3C4(2-136) {N6,N6-dimethyl-L-lysine at 5}
  WHSC1L1, Core MLL complex, SMYD3, SETD3 = any of NSD3, Core MLL complex, SMYD3, SETD3
References, PMID: 21832073, 16829959, 17500065, 12670868, 16829960, 17021013, 14992727, 12453419, 25456412, 12453418, 15235609, 16682010, 16199523, 17218268, 16878130, 16767079, 17707229
Follows, from another pathway: Formation of the MLL1 complex (in Formation of WDR5-containing histone-modifying complexes); Formation of the MLL2 complex (in Formation of WDR5-containing histone-modifying complexes); Formation of the MLL4 complex (in Formation of WDR5-containing histone-modifying complexes); Formation of the SET1A complex (in Formation of WDR5-containing histone-modifying complexes); Formation of the SET1B complex (in Formation of WDR5-containing histone-modifying complexes)
Followed by: step 3

Step 3. Core MLL complex, SMYD3, PRDM9 methylate Me2K5-histone H3
Inputs: SAM + Me2K5-histone H3
Outputs: SAH + Me3K5-histone H3
Takes place in: nucleoplasm
Catalysed by: Core MLL complex, SMYD3, PRDM9, histone H3 methyltransferase activity
Inhibited by: Me2aR3-histone H3, MeR3-histone H3
Where:
  Me3K5-histone H3 = any of H3C4(2-136) {N6,N6,N6-trimethyl-L-lysine at 5}, LOC119877881 {N6,N6,N6-trimethyl-L-lysine at 5}
  Core MLL complex, SMYD3, PRDM9 = any of Core MLL complex, SMYD3
  Me2aR3-histone H3, MeR3-histone H3 = any of MeR3-histone H3, Me2aR3-histone H3
  MeR3-histone H3 = any of LOC119877881 {omega-N-methyl-L-arginine at 3}, H3C4(2-136) {omega-N-methyl-L-arginine at 3}
  Me2aR3-histone H3 = any of LOC119877881 {asymmetric dimethyl-L-arginine at 3}, H3C4(2-136) {asymmetric dimethyl-L-arginine at 3}
References, PMID: 16829959, 17500065, 12670868, 16829960, 17021013, 14992727, 12453419, 12453418, 15235609, 24785241, 16199523, 16292313, 17218268, 16878130, 16767079, 17707229
Follows, from another pathway: Formation of the MLL1 complex (in Formation of WDR5-containing histone-modifying complexes); Formation of the MLL2 complex (in Formation of WDR5-containing histone-modifying complexes); Formation of the MLL4 complex (in Formation of WDR5-containing histone-modifying complexes); Formation of the SET1A complex (in Formation of WDR5-containing histone-modifying complexes); Formation of the SET1B complex (in Formation of WDR5-containing histone-modifying complexes)

Step 4. WHSC1, NSD1, SMYD2 methylate lysine-37 of histone H3
Inputs: SAM + Replicative histone H3
Outputs: MeK37-histone H3 + SAH
Takes place in: nucleoplasm
Catalysed by: WHSC1, NSD1, SMYD2, ASH1L, histone H3 methyltransferase activity
Where:
  MeK37-histone H3 = any of LOC119877881 {N6-methyl-L-lysine at 37}, H3C4(2-136) {N6-methyl-L-lysine at 37}
  WHSC1, NSD1, SMYD2, ASH1L = any of NSD2, NSD1, SMYD2, ASH1L
References, PMID: 22099308, 19808676, 21196496, 16805913, 22266761

Step 5. WHSC1, NSD1, SMYD2, ASH1L methylate MeK37-histone H3
Inputs: MeK37-histone H3 + SAM
Outputs: Me2K37-histone H3 + SAH
Takes place in: nucleoplasm
Catalysed by: WHSC1, NSD1, SMYD2, ASH1L, histone H3 methyltransferase activity
Where:
  Me2K37-histone H3 = any of LOC119877881 {N6,N6-dimethyl-L-lysine at 37}, H3C4(2-136) {N6,N6-dimethyl-L-lysine at 37}
References, PMID: 22099308, 21239497, 27229316, 24244179, 19808676, 21196496, 17544230, 16805913, 22266761

Step 6. SETD2 methylates Me2K37-histone H3
Inputs: Me2K37-histone H3 + SAM
Outputs: SAH + Me3K37-histone H3
Takes place in: nucleoplasm
Catalysed by: SETD2, histone H3 methyltransferase activity
Where:
  Me3K37-histone H3 = any of LOC119877881 {N6,N6,N6-trimethyl-L-lysine at 37}, H3C4(2-136) {N6,N6,N6-trimethyl-L-lysine at 37}
References, PMID: 19332550, 18157086, 16118227

Step 7. PRC2 (EZH2) Core:AEBP2 methylates lysine-28 of histone H3
Inputs: SAM + Replicative histone H3
Outputs: SAH + MeK28-histone H3
Takes place in: nucleoplasm
Catalysed by: PRC2 (EZH2) Core:AEBP2, histone H3 methyltransferase activity (active unit: EZH2)
Where:
  MeK28-histone H3 = any of LOC119877881 {N6-methyl-L-lysine at 28}, H3C4(2-136) {N6-methyl-L-lysine at 28}
  PRC2 (EZH2) Core:AEBP2 = complex of PRC2 (EZH2) Core, AEBP2
  PRC2 (EZH2) Core = complex of Ghost homologue of RBBP4,7, EED, EZH2, SUZ12
References, PMID: 12408864, 12351676, 12408863, 12435631, 15225548

Step 8. WHSC1 methylates lysine-28 of histone H3
Inputs: SAM + Replicative histone H3
Outputs: SAH + MeK28-histone H3
Takes place in: nucleoplasm
Catalysed by: WHSC1, WHSC1L1, histone H3 methyltransferase activity
Where:
  WHSC1, WHSC1L1 = any of NSD2, NSD3
References, PMID: 18172012

Step 9. WHSC1L1 methylates MeK28-histone H3
Inputs: SAM + MeK28-histone H3
Outputs: SAH + Me2K28-histone H3
Takes place in: nucleoplasm
Catalysed by: WHSC1, WHSC1L1, histone H3 methyltransferase activity
Where:
  Me2K28-histone H3 = any of LOC119877881 {N6,N6-dimethyl-L-lysine at 28}, H3C4(2-136) {N6,N6-dimethyl-L-lysine at 28}
References, PMID: 16682010, 18172012

Step 10. WHSC1L1 methylates Me2K28-histone H3
Inputs: SAM + Me2K28-histone H3
Outputs: SAH + Me3K28-histone H3
Takes place in: nucleoplasm
Catalysed by: WHSC1, WHSC1L1, histone H3 methyltransferase activity
Where:
  Me3K28-histone H3 = any of LOC119877881 {N6,N6,N6-trimethyl-L-lysine at 28}, H3C4(2-136) {N6,N6,N6-trimethyl-L-lysine at 28}
References, PMID: 16682010, 18172012

Step 11. EHMT1:EHMT2 methylates lysine-10 of histone H3
Inputs: SAM + Replicative histone H3
Outputs: MeK10-replicative histone H3 + SAH
Takes place in: nucleoplasm
Catalysed by: EHMT1:EHMT2, histone H3 methyltransferase activity
Where:
  MeK10-replicative histone H3 = any of LOC119877881 {N6-methyl-L-lysine at 10}, H3C4(2-136) {N6-methyl-L-lysine at 10}
  EHMT1:EHMT2 = complex of EHMT2, EHMT1
References, PMID: 16702210, 14690610, 15774718, 21498567, 12130538

Step 12. EHMT1:EHMT2 methylates MeK10-histone H3
Inputs: MeK10-replicative histone H3 + SAM
Outputs: Me2K10-histone H3 + SAH
Takes place in: nucleoplasm
Catalysed by: EHMT1:EHMT2, histone H3 methyltransferase activity
Where:
  Me2K10-histone H3 = any of LOC119877881 {N6,N6-dimethyl-L-lysine at 10}, H3C4(2-136) {N6,N6-dimethyl-L-lysine at 10}
References, PMID: 16702210, 14690610, 15774718, 21498567, 12130538

Step 13. DOT1L methylates lysine-80 of histone H3
Inputs: SAM + Replicative histone H3
Outputs: MeK80-histone H3 + SAH
Takes place in: nucleoplasm
Catalysed by: DOT1L, histone H3 methyltransferase activity
Where:
  MeK80-histone H3 = any of LOC119877881 {N6-methyl-L-lysine at 80}, H3C4(2-136) {N6-methyl-L-lysine at 80}
References, PMID: 18511943, 15371351, 12086673, 12628190, 12123582, 18787701

Step 14. DOT1L methylates methyl-lysine-80 of histone H3
Inputs: MeK80-histone H3 + SAM
Outputs: SAH + Me2K80-histone H3
Takes place in: nucleoplasm
Catalysed by: DOT1L, histone H3 methyltransferase activity
Where:
  Me2K80-histone H3 = any of LOC119877881 {N6,N6-dimethyl-L-lysine at 80}, H3C4(2-136) {N6,N6-dimethyl-L-lysine at 80}
References, PMID: 18511943, 15371351, 12086673, 12628190, 12123582, 18787701

Step 15. DOT1L (KMT4) methylates Me2K80-histone H3 (H3K79)
Inputs: SAM + Me2K80-histone H3
Outputs: SAH + Me3K80-histone H3
Takes place in: nucleoplasm
Catalysed by: DOT1L, histone H3 methyltransferase activity
Where:
  Me3K80-histone H3 = any of LOC119877881 {N6,N6,N6-trimethyl-L-lysine at 80}, H3C4(2-136) {N6,N6,N6-trimethyl-L-lysine at 80}
References, PMID: 18511943, 15371351, 12086673, 12628190, 12123582, 18787701

Step 16. ATF7IP binds SETDB1
Inputs: SETDB1 + ATF7IP
Outputs: ATF7IP:SETDB1
Takes place in: nucleoplasm
Where:
  ATF7IP:SETDB1 = complex of SETDB1, ATF7IP
References, PMID: 10949293, 14536086

Step 17. SUV39H1, SUV39H2, SETDB1, SETDB2 methylate Me2K10-histone H3
Inputs: Me2K10-histone H3 + SAM
Outputs: SAH + Me3K10-histone H3
Takes place in: nucleoplasm
Catalysed by: SUV39H1, SUV39H2, SETDB1, SETDB2, histone H3 methyltransferase activity
Positive regulators: ATF7IP:SETDB1
Where:
  Me3K10-histone H3 = any of LOC119877881 {N6,N6,N6-trimethyl-L-lysine at 10}, H3C4(2-136) {N6,N6,N6-trimethyl-L-lysine at 10}
  SUV39H1, SUV39H2, SETDB1, SETDB2 = any of SUV39H1, SUV39H2, SETD1B, SETDB2
References, PMID: 10949293, 20404330, 16519522, 14690609, 14690610, 11959841, 14536086

Step 18. SUV420H1, SUV420H2, (SMYD3) methylate Me2K21-histone H4
Inputs: LOC119867697 {N6-methyl-L-lysine at 21} + SAM
Outputs: SAH + LOC119867697 {N6,N6-dimethyl-L-lysine at 21}
Takes place in: nucleoplasm
Catalysed by: SUV420H1,SUV420H2,(SMYD3), histone H4 methyltransferase activity
Where:
  SUV420H1,SUV420H2,(SMYD3) = any of KMT5B, KMT5C, SMYD3
References, PMID: 15964846, 21779408, 15145825

Step 19. SUV420H1, SUV420H2, (SMYD3) methylate Me2K21-histone H4
Inputs: SAM + LOC119867697 {N6,N6-dimethyl-L-lysine at 21}
Outputs: SAH + LOC119867697 {N6,N6,N6-trimethyl-L-lysine at 21}
Takes place in: nucleoplasm
Catalysed by: SUV420H1,SUV420H2,(SMYD3), histone H4 methyltransferase activity
References, PMID: 15964846, 21779408, 15145825

Step 20. MECOM, PRDM16 methylate lysine-10 of replicative histone H3
Inputs: SAM + Histone H3
Outputs: SAH + MeK10-histone H3
Takes place in: cytosol
Catalysed by: PRDM16, MECOM, histone H3 methyltransferase activity
Where:
  Histone H3 = any of H3C4(1-136), LOC119877881
  MeK10-histone H3 = any of LOC119877881 {N6-methyl-L-lysine at 10}, H3C4(2-136) {N6-methyl-L-lysine at 10}
  PRDM16, MECOM = any of PRDM16, MECOM
References, PMID: 22939622

Step 21. SETD6 methylates RELA in the NFkB complex
Inputs: NFKB1(1-433), NFKB2(1-454):RELA + SAM
Outputs: SAH + NFkB Complex with MeK310-RELA
Takes place in: nucleoplasm
Catalysed by: SETD6, protein-lysine N-methyltransferase activity (EC 2.1.1)
Where:
  NFKB1(1-433), NFKB2(1-454):RELA = complex of NFKB2(1-454), RELA
  NFkB Complex with MeK310-RELA = complex of MeK310-RELA, NFKB2(1-454)
  MeK310-RELA: with N6-methyl-L-lysine at 310
References, PMID: 21515635, 21131967

Members (39): AEBP2, ASH1L, ASH2L, ATF7IP, DOT1L, EED, EHMT1, EHMT2, EZH2, H3C4, KMT2A, KMT2B, KMT2D, KMT5B, KMT5C, LOC119867697, LOC119877881, MECOM, NFKB2, NSD1, NSD2, NSD3, PRDM16, RBBP5, RELA, SETD1A, SETD1B, SETD2, SETD3, SETD6, SETD7, SETDB1, SETDB2, SMYD2, SMYD3, SUV39H1, SUV39H2, SUZ12, WDR5